GSMUA_Achr11G01790_001 targets (part 1 of 2)
Musa acuminata, PlantRegMap

Method: promoter scan with the factor's binding motif, no further support

Genes with the motif in their promoter (1877):
GSMUA_Achr10G00110_001, GSMUA_Achr10G00900_001, GSMUA_Achr10G00990_001, GSMUA_Achr10G01140_001, GSMUA_Achr10G01210_001, GSMUA_Achr10G01330_001, GSMUA_Achr10G01510_001, GSMUA_Achr10G01540_001, GSMUA_Achr10G01550_001, GSMUA_Achr10G02510_001, GSMUA_Achr10G03240_001, GSMUA_Achr10G03560_001, GSMUA_Achr10G03740_001, GSMUA_Achr10G03820_001, GSMUA_Achr10G03950_001, GSMUA_Achr10G04290_001, GSMUA_Achr10G04430_001, GSMUA_Achr10G04620_001, GSMUA_Achr10G04690_001, GSMUA_Achr10G05370_001, GSMUA_Achr10G05480_001, GSMUA_Achr10G05790_001, GSMUA_Achr10G05930_001, GSMUA_Achr10G06080_001, GSMUA_Achr10G06200_001,
GSMUA_Achr10G06470_001, GSMUA_Achr10G06720_001, GSMUA_Achr10G06830_001, GSMUA_Achr10G06840_001, GSMUA_Achr10G07400_001, GSMUA_Achr10G07920_001, GSMUA_Achr10G07970_001, GSMUA_Achr10G08030_001, GSMUA_Achr10G08140_001, GSMUA_Achr10G08470_001, GSMUA_Achr10G08480_001, GSMUA_Achr10G08620_001, GSMUA_Achr10G08640_001, GSMUA_Achr10G08650_001, GSMUA_Achr10G08710_001, GSMUA_Achr10G08820_001, GSMUA_Achr10G08830_001, GSMUA_Achr10G09010_001, GSMUA_Achr10G09150_001, GSMUA_Achr10G09180_001, GSMUA_Achr10G09400_001, GSMUA_Achr10G09680_001, GSMUA_Achr10G09870_001, GSMUA_Achr10G09880_001, GSMUA_Achr10G10160_001,
GSMUA_Achr10G10440_001, GSMUA_Achr10G10770_001, GSMUA_Achr10G10810_001, GSMUA_Achr10G11010_001, GSMUA_Achr10G11130_001, GSMUA_Achr10G11480_001, GSMUA_Achr10G11500_001, GSMUA_Achr10G11850_001, GSMUA_Achr10G11900_001, GSMUA_Achr10G12250_001, GSMUA_Achr10G12480_001, GSMUA_Achr10G12570_001, GSMUA_Achr10G12970_001, GSMUA_Achr10G13250_001, GSMUA_Achr10G13550_001, GSMUA_Achr10G13730_001, GSMUA_Achr10G14030_001, GSMUA_Achr10G14190_001, GSMUA_Achr10G14410_001, GSMUA_Achr10G14560_001, GSMUA_Achr10G14780_001, GSMUA_Achr10G15222_001, GSMUA_Achr10G15240_001, GSMUA_Achr10G15250_001, GSMUA_Achr10G15470_001,
GSMUA_Achr10G15600_001, GSMUA_Achr10G15640_001, GSMUA_Achr10G15870_001, GSMUA_Achr10G15980_001, GSMUA_Achr10G16250_001, GSMUA_Achr10G16350_001, GSMUA_Achr10G16540_001, GSMUA_Achr10G17040_001, GSMUA_Achr10G17740_001, GSMUA_Achr10G17860_001, GSMUA_Achr10G18480_001, GSMUA_Achr10G18920_001, GSMUA_Achr10G18930_001, GSMUA_Achr10G18940_001, GSMUA_Achr10G19300_001, GSMUA_Achr10G19560_001, GSMUA_Achr10G19640_001, GSMUA_Achr10G19790_001, GSMUA_Achr10G19800_001, GSMUA_Achr10G19980_001, GSMUA_Achr10G20190_001, GSMUA_Achr10G20680_001, GSMUA_Achr10G20700_001, GSMUA_Achr10G20810_001, GSMUA_Achr10G21090_001,
GSMUA_Achr10G21850_001, GSMUA_Achr10G21920_001, GSMUA_Achr10G22010_001, GSMUA_Achr10G22070_001, GSMUA_Achr10G22210_001, GSMUA_Achr10G22240_001, GSMUA_Achr10G22270_001, GSMUA_Achr10G22500_001, GSMUA_Achr10G22510_001, GSMUA_Achr10G22630_001, GSMUA_Achr10G23280_001, GSMUA_Achr10G23360_001, GSMUA_Achr10G23390_001, GSMUA_Achr10G23420_001, GSMUA_Achr10G23470_001, GSMUA_Achr10G23650_001, GSMUA_Achr10G23690_001, GSMUA_Achr10G23700_001, GSMUA_Achr10G23900_001, GSMUA_Achr10G23950_001, GSMUA_Achr10G24510_001, GSMUA_Achr10G24530_001, GSMUA_Achr10G24630_001, GSMUA_Achr10G24720_001, GSMUA_Achr10G24740_001,
GSMUA_Achr10G24770_001, GSMUA_Achr10G24790_001, GSMUA_Achr10G25020_001, GSMUA_Achr10G25140_001, GSMUA_Achr10G25710_001, GSMUA_Achr10G25840_001, GSMUA_Achr10G25990_001, GSMUA_Achr10G26130_001, GSMUA_Achr10G26150_001, GSMUA_Achr10G26390_001, GSMUA_Achr10G26410_001, GSMUA_Achr10G26550_001, GSMUA_Achr10G26670_001, GSMUA_Achr10G26840_001, GSMUA_Achr10G26880_001, GSMUA_Achr10G27350_001, GSMUA_Achr10G27450_001, GSMUA_Achr10G27790_001, GSMUA_Achr10G27900_001, GSMUA_Achr10G27950_001, GSMUA_Achr10G28040_001, GSMUA_Achr10G28140_001, GSMUA_Achr10G28690_001, GSMUA_Achr10G28730_001, GSMUA_Achr10G28910_001,
GSMUA_Achr10G29020_001, GSMUA_Achr10G29050_001, GSMUA_Achr10G29080_001, GSMUA_Achr10G29126_001, GSMUA_Achr10G29130_001, GSMUA_Achr10G29150_001, GSMUA_Achr10G29360_001, GSMUA_Achr10G29400_001, GSMUA_Achr10G29410_001, GSMUA_Achr10G29990_001, GSMUA_Achr10G30320_001, GSMUA_Achr10G30360_001, GSMUA_Achr10G30400_001, GSMUA_Achr10G30660_001, GSMUA_Achr10G30690_001, GSMUA_Achr10G30970_001, GSMUA_Achr10G31310_001, GSMUA_Achr10G31340_001, GSMUA_Achr11G00070_001, GSMUA_Achr11G00110_001, GSMUA_Achr11G00660_001, GSMUA_Achr11G01170_001, GSMUA_Achr11G01272_001, GSMUA_Achr11G01390_001, GSMUA_Achr11G01560_001,
GSMUA_Achr11G01790_001, GSMUA_Achr11G02190_001, GSMUA_Achr11G02310_001, GSMUA_Achr11G02470_001, GSMUA_Achr11G02580_001, GSMUA_Achr11G02670_001, GSMUA_Achr11G02950_001, GSMUA_Achr11G03060_001, GSMUA_Achr11G03150_001, GSMUA_Achr11G03170_001, GSMUA_Achr11G03760_001, GSMUA_Achr11G03830_001, GSMUA_Achr11G03840_001, GSMUA_Achr11G04010_001, GSMUA_Achr11G04020_001, GSMUA_Achr11G04750_001, GSMUA_Achr11G05210_001, GSMUA_Achr11G05530_001, GSMUA_Achr11G05640_001, GSMUA_Achr11G05880_001, GSMUA_Achr11G05940_001, GSMUA_Achr11G06830_001, GSMUA_Achr11G06890_001, GSMUA_Achr11G07010_001, GSMUA_Achr11G07190_001,
GSMUA_Achr11G07710_001, GSMUA_Achr11G08210_001, GSMUA_Achr11G08220_001, GSMUA_Achr11G08290_001, GSMUA_Achr11G08380_001, GSMUA_Achr11G08590_001, GSMUA_Achr11G08650_001, GSMUA_Achr11G08680_001, GSMUA_Achr11G08770_001, GSMUA_Achr11G08980_001, GSMUA_Achr11G08990_001, GSMUA_Achr11G09080_001, GSMUA_Achr11G09560_001, GSMUA_Achr11G09740_001, GSMUA_Achr11G10050_001, GSMUA_Achr11G10290_001, GSMUA_Achr11G10620_001, GSMUA_Achr11G10760_001, GSMUA_Achr11G11010_001, GSMUA_Achr11G11020_001, GSMUA_Achr11G11090_001, GSMUA_Achr11G11120_001, GSMUA_Achr11G11530_001, GSMUA_Achr11G11710_001, GSMUA_Achr11G12030_001,
GSMUA_Achr11G12060_001, GSMUA_Achr11G12090_001, GSMUA_Achr11G12710_001, GSMUA_Achr11G12770_001, GSMUA_Achr11G13100_001, GSMUA_Achr11G13250_001, GSMUA_Achr11G13260_001, GSMUA_Achr11G13300_001, GSMUA_Achr11G13320_001, GSMUA_Achr11G13420_001, GSMUA_Achr11G13890_001, GSMUA_Achr11G14060_001, GSMUA_Achr11G14390_001, GSMUA_Achr11G14580_001, GSMUA_Achr11G14800_001, GSMUA_Achr11G14810_001, GSMUA_Achr11G15100_001, GSMUA_Achr11G15280_001, GSMUA_Achr11G15580_001, GSMUA_Achr11G15730_001, GSMUA_Achr11G15740_001, GSMUA_Achr11G15870_001, GSMUA_Achr11G16280_001, GSMUA_Achr11G16730_001, GSMUA_Achr11G17010_001,
GSMUA_Achr11G17220_001, GSMUA_Achr11G17240_001, GSMUA_Achr11G17370_001, GSMUA_Achr11G17460_001, GSMUA_Achr11G17940_001, GSMUA_Achr11G18220_001, GSMUA_Achr11G18610_001, GSMUA_Achr11G19140_001, GSMUA_Achr11G19520_001, GSMUA_Achr11G19530_001, GSMUA_Achr11G19700_001, GSMUA_Achr11G19710_001, GSMUA_Achr11G20110_001, GSMUA_Achr11G20230_001, GSMUA_Achr11G20300_001, GSMUA_Achr11G20310_001, GSMUA_Achr11G20590_001, GSMUA_Achr11G20630_001, GSMUA_Achr11G20860_001, GSMUA_Achr11G20900_001, GSMUA_Achr11G21120_001, GSMUA_Achr11G21200_001, GSMUA_Achr11G21310_001, GSMUA_Achr11G21890_001, GSMUA_Achr11G22053_001,
GSMUA_Achr11G22060_001, GSMUA_Achr11G22750_001, GSMUA_Achr11G23610_001, GSMUA_Achr11G24600_001, GSMUA_Achr11G24630_001, GSMUA_Achr11G24710_001, GSMUA_Achr11G24810_001, GSMUA_Achr11G25000_001, GSMUA_Achr11G25130_001, GSMUA_Achr11G25460_001, GSMUA_Achr11G25570_001, GSMUA_Achr11G25630_001, GSMUA_Achr11G25760_001, GSMUA_Achr11G25960_001, GSMUA_Achr11G26000_001, GSMUA_Achr11G26200_001, GSMUA_Achr11G26620_001, GSMUA_Achr11G26780_001, GSMUA_Achr1G00240_001, GSMUA_Achr1G00270_001, GSMUA_Achr1G00640_001, GSMUA_Achr1G00820_001, GSMUA_Achr1G01270_001, GSMUA_Achr1G01660_001, GSMUA_Achr1G01760_001,
GSMUA_Achr1G02250_001, GSMUA_Achr1G02360_001, GSMUA_Achr1G02480_001, GSMUA_Achr1G02530_001, GSMUA_Achr1G02640_001, GSMUA_Achr1G02660_001, GSMUA_Achr1G02760_001, GSMUA_Achr1G02860_001, GSMUA_Achr1G03220_001, GSMUA_Achr1G03260_001, GSMUA_Achr1G03330_001, GSMUA_Achr1G03440_001, GSMUA_Achr1G03560_001, GSMUA_Achr1G03630_001, GSMUA_Achr1G03850_001, GSMUA_Achr1G04250_001, GSMUA_Achr1G04430_001, GSMUA_Achr1G04710_001, GSMUA_Achr1G04860_001, GSMUA_Achr1G04930_001, GSMUA_Achr1G05170_001, GSMUA_Achr1G05250_001, GSMUA_Achr1G05390_001, GSMUA_Achr1G05720_001, GSMUA_Achr1G05990_001,
GSMUA_Achr1G06080_001, GSMUA_Achr1G06120_001, GSMUA_Achr1G06140_001, GSMUA_Achr1G06440_001, GSMUA_Achr1G06540_001, GSMUA_Achr1G06810_001, GSMUA_Achr1G07250_001, GSMUA_Achr1G07360_001, GSMUA_Achr1G07490_001, GSMUA_Achr1G07700_001, GSMUA_Achr1G07710_001, GSMUA_Achr1G07730_001, GSMUA_Achr1G07870_001, GSMUA_Achr1G07930_001, GSMUA_Achr1G08130_001, GSMUA_Achr1G08280_001, GSMUA_Achr1G08530_001, GSMUA_Achr1G08740_001, GSMUA_Achr1G08780_001, GSMUA_Achr1G08830_001, GSMUA_Achr1G08860_001, GSMUA_Achr1G09030_001, GSMUA_Achr1G09160_001, GSMUA_Achr1G09170_001, GSMUA_Achr1G09930_001,
GSMUA_Achr1G09950_001, GSMUA_Achr1G10020_001, GSMUA_Achr1G10040_001, GSMUA_Achr1G10082_001, GSMUA_Achr1G10100_001, GSMUA_Achr1G10130_001, GSMUA_Achr1G10150_001, GSMUA_Achr1G10280_001, GSMUA_Achr1G10300_001, GSMUA_Achr1G10310_001, GSMUA_Achr1G10350_001, GSMUA_Achr1G10410_001, GSMUA_Achr1G10480_001, GSMUA_Achr1G10490_001, GSMUA_Achr1G10520_001, GSMUA_Achr1G10670_001, GSMUA_Achr1G10720_001, GSMUA_Achr1G11500_001, GSMUA_Achr1G11510_001, GSMUA_Achr1G11990_001, GSMUA_Achr1G12610_001, GSMUA_Achr1G12660_001, GSMUA_Achr1G12940_001, GSMUA_Achr1G13220_001, GSMUA_Achr1G13260_001,
GSMUA_Achr1G13390_001, GSMUA_Achr1G13590_001, GSMUA_Achr1G13880_001, GSMUA_Achr1G14150_001, GSMUA_Achr1G14210_001, GSMUA_Achr1G14340_001, GSMUA_Achr1G14342_001, GSMUA_Achr1G14370_001, GSMUA_Achr1G15170_001, GSMUA_Achr1G15540_001, GSMUA_Achr1G15720_001, GSMUA_Achr1G16220_001, GSMUA_Achr1G16250_001, GSMUA_Achr1G16930_001, GSMUA_Achr1G17060_001, GSMUA_Achr1G17240_001, GSMUA_Achr1G17772_001, GSMUA_Achr1G17800_001, GSMUA_Achr1G18310_001, GSMUA_Achr1G18580_001, GSMUA_Achr1G18860_001, GSMUA_Achr1G19450_001, GSMUA_Achr1G19460_001, GSMUA_Achr1G19520_001, GSMUA_Achr1G19630_001,
GSMUA_Achr1G20060_001, GSMUA_Achr1G20260_001, GSMUA_Achr1G20390_001, GSMUA_Achr1G20680_001, GSMUA_Achr1G20960_001, GSMUA_Achr1G21340_001, GSMUA_Achr1G21750_001, GSMUA_Achr1G22130_001, GSMUA_Achr1G22490_001, GSMUA_Achr1G22750_001, GSMUA_Achr1G22920_001, GSMUA_Achr1G23040_001, GSMUA_Achr1G23140_001, GSMUA_Achr1G23290_001, GSMUA_Achr1G23400_001, GSMUA_Achr1G23420_001, GSMUA_Achr1G23630_001, GSMUA_Achr1G23740_001, GSMUA_Achr1G23800_001, GSMUA_Achr1G23990_001, GSMUA_Achr1G24010_001, GSMUA_Achr1G24700_001, GSMUA_Achr1G24850_001, GSMUA_Achr1G25000_001, GSMUA_Achr1G25500_001,
GSMUA_Achr1G25580_001, GSMUA_Achr1G25590_001, GSMUA_Achr1G25670_001, GSMUA_Achr1G25780_001, GSMUA_Achr1G26650_001, GSMUA_Achr1G26780_001, GSMUA_Achr1G27030_001, GSMUA_Achr1G27110_001, GSMUA_Achr1G27120_001, GSMUA_Achr1G27180_001, GSMUA_Achr1G27360_001, GSMUA_Achr1G27410_001, GSMUA_Achr1G27460_001, GSMUA_Achr1G27710_001, GSMUA_Achr1G27890_001, GSMUA_Achr1G28110_001, GSMUA_Achr1G28140_001, GSMUA_Achr1G28330_001, GSMUA_Achr2G00230_001, GSMUA_Achr2G00950_001, GSMUA_Achr2G01150_001, GSMUA_Achr2G01610_001, GSMUA_Achr2G01730_001, GSMUA_Achr2G01870_001, GSMUA_Achr2G02030_001,
GSMUA_Achr2G02070_001, GSMUA_Achr2G02250_001, GSMUA_Achr2G02270_001, GSMUA_Achr2G02320_001, GSMUA_Achr2G02390_001, GSMUA_Achr2G02630_001, GSMUA_Achr2G02800_001, GSMUA_Achr2G02830_001, GSMUA_Achr2G02982_001, GSMUA_Achr2G03220_001, GSMUA_Achr2G03660_001, GSMUA_Achr2G03870_001, GSMUA_Achr2G04030_001, GSMUA_Achr2G04230_001, GSMUA_Achr2G04300_001, GSMUA_Achr2G04340_001, GSMUA_Achr2G04510_001, GSMUA_Achr2G04580_001, GSMUA_Achr2G04770_001, GSMUA_Achr2G05050_001, GSMUA_Achr2G05093_001, GSMUA_Achr2G05120_001, GSMUA_Achr2G05310_001, GSMUA_Achr2G05460_001, GSMUA_Achr2G05480_001,
GSMUA_Achr2G05550_001, GSMUA_Achr2G05690_001, GSMUA_Achr2G05760_001, GSMUA_Achr2G05830_001, GSMUA_Achr2G05860_001, GSMUA_Achr2G05940_001, GSMUA_Achr2G06100_001, GSMUA_Achr2G06110_001, GSMUA_Achr2G06220_001, GSMUA_Achr2G06360_001, GSMUA_Achr2G06370_001, GSMUA_Achr2G06380_001, GSMUA_Achr2G06570_001, GSMUA_Achr2G06850_001, GSMUA_Achr2G07190_001, GSMUA_Achr2G07260_001, GSMUA_Achr2G07510_001, GSMUA_Achr2G07512_001, GSMUA_Achr2G07720_001, GSMUA_Achr2G07740_001, GSMUA_Achr2G07860_001, GSMUA_Achr2G07990_001, GSMUA_Achr2G08070_001, GSMUA_Achr2G09180_001, GSMUA_Achr2G09190_001,
GSMUA_Achr2G09550_001, GSMUA_Achr2G09560_001, GSMUA_Achr2G09810_001, GSMUA_Achr2G10260_001, GSMUA_Achr2G10280_001, GSMUA_Achr2G10630_001, GSMUA_Achr2G10650_001, GSMUA_Achr2G10990_001, GSMUA_Achr2G11000_001, GSMUA_Achr2G11030_001, GSMUA_Achr2G11050_001, GSMUA_Achr2G11260_001, GSMUA_Achr2G11280_001, GSMUA_Achr2G12230_001, GSMUA_Achr2G12320_001, GSMUA_Achr2G12470_001, GSMUA_Achr2G12490_001, GSMUA_Achr2G12580_001, GSMUA_Achr2G12660_001, GSMUA_Achr2G12830_001, GSMUA_Achr2G12870_001, GSMUA_Achr2G13460_001, GSMUA_Achr2G13470_001, GSMUA_Achr2G13700_001, GSMUA_Achr2G13810_001,
GSMUA_Achr2G13930_001, GSMUA_Achr2G14120_001, GSMUA_Achr2G14340_001, GSMUA_Achr2G14390_001, GSMUA_Achr2G14790_001, GSMUA_Achr2G15080_001, GSMUA_Achr2G15170_001, GSMUA_Achr2G15200_001, GSMUA_Achr2G16530_001, GSMUA_Achr2G16580_001, GSMUA_Achr2G16720_001, GSMUA_Achr2G16780_001, GSMUA_Achr2G17090_001, GSMUA_Achr2G17233_001, GSMUA_Achr2G17420_001, GSMUA_Achr2G17750_001, GSMUA_Achr2G17880_001, GSMUA_Achr2G18010_001, GSMUA_Achr2G18020_001, GSMUA_Achr2G18090_001, GSMUA_Achr2G18100_001, GSMUA_Achr2G18560_001, GSMUA_Achr2G18980_001, GSMUA_Achr2G19220_001, GSMUA_Achr2G19280_001,
GSMUA_Achr2G19520_001, GSMUA_Achr2G19710_001, GSMUA_Achr2G19830_001, GSMUA_Achr2G19840_001, GSMUA_Achr2G19870_001, GSMUA_Achr2G19890_001, GSMUA_Achr2G19940_001, GSMUA_Achr2G20330_001, GSMUA_Achr2G20900_001, GSMUA_Achr2G20930_001, GSMUA_Achr2G21010_001, GSMUA_Achr2G21080_001, GSMUA_Achr2G21220_001, GSMUA_Achr2G21250_001, GSMUA_Achr2G21290_001, GSMUA_Achr2G21450_001, GSMUA_Achr2G21640_001, GSMUA_Achr2G21730_001, GSMUA_Achr2G21850_001, GSMUA_Achr2G22040_001, GSMUA_Achr2G22240_001, GSMUA_Achr2G22400_001, GSMUA_Achr2G22570_001, GSMUA_Achr2G23180_001, GSMUA_Achr3G00150_001,
GSMUA_Achr3G00170_001, GSMUA_Achr3G00410_001, GSMUA_Achr3G00590_001, GSMUA_Achr3G00770_001, GSMUA_Achr3G01070_001, GSMUA_Achr3G01760_001, GSMUA_Achr3G02370_001, GSMUA_Achr3G02470_001, GSMUA_Achr3G02530_001, GSMUA_Achr3G02590_001, GSMUA_Achr3G02820_001, GSMUA_Achr3G03340_001, GSMUA_Achr3G03480_001, GSMUA_Achr3G04100_001, GSMUA_Achr3G04660_001, GSMUA_Achr3G04770_001, GSMUA_Achr3G04940_001, GSMUA_Achr3G05110_001, GSMUA_Achr3G05290_001, GSMUA_Achr3G05490_001, GSMUA_Achr3G05590_001, GSMUA_Achr3G05850_001, GSMUA_Achr3G05890_001, GSMUA_Achr3G06020_001, GSMUA_Achr3G06060_001,
GSMUA_Achr3G06300_001, GSMUA_Achr3G06540_001, GSMUA_Achr3G06600_001, GSMUA_Achr3G06840_001, GSMUA_Achr3G06920_001, GSMUA_Achr3G06960_001, GSMUA_Achr3G07000_001, GSMUA_Achr3G07040_001, GSMUA_Achr3G07050_001, GSMUA_Achr3G07060_001, GSMUA_Achr3G07240_001, GSMUA_Achr3G07380_001, GSMUA_Achr3G07590_001, GSMUA_Achr3G07830_001, GSMUA_Achr3G07850_001, GSMUA_Achr3G08280_001, GSMUA_Achr3G08590_001, GSMUA_Achr3G08690_001, GSMUA_Achr3G08730_001, GSMUA_Achr3G08840_001, GSMUA_Achr3G08930_001, GSMUA_Achr3G09060_001, GSMUA_Achr3G09190_001, GSMUA_Achr3G09230_001, GSMUA_Achr3G09550_001,
GSMUA_Achr3G09910_001, GSMUA_Achr3G10240_001, GSMUA_Achr3G10340_001, GSMUA_Achr3G10450_001, GSMUA_Achr3G10550_001, GSMUA_Achr3G10710_001, GSMUA_Achr3G11080_001, GSMUA_Achr3G11240_001, GSMUA_Achr3G11682_001, GSMUA_Achr3G11683_001, GSMUA_Achr3G11684_001, GSMUA_Achr3G11685_001, GSMUA_Achr3G11686_001, GSMUA_Achr3G11950_001, GSMUA_Achr3G12390_001, GSMUA_Achr3G12480_001, GSMUA_Achr3G12590_001, GSMUA_Achr3G12790_001, GSMUA_Achr3G12960_001, GSMUA_Achr3G13150_001, GSMUA_Achr3G13280_001, GSMUA_Achr3G13320_001, GSMUA_Achr3G13470_001, GSMUA_Achr3G13620_001, GSMUA_Achr3G13750_001,
GSMUA_Achr3G14190_001, GSMUA_Achr3G14240_001, GSMUA_Achr3G14270_001, GSMUA_Achr3G14410_001, GSMUA_Achr3G14750_001, GSMUA_Achr3G15180_001, GSMUA_Achr3G15330_001, GSMUA_Achr3G15460_001, GSMUA_Achr3G16000_001, GSMUA_Achr3G16050_001, GSMUA_Achr3G16240_001, GSMUA_Achr3G16250_001, GSMUA_Achr3G16640_001, GSMUA_Achr3G16740_001, GSMUA_Achr3G17090_001, GSMUA_Achr3G17110_001, GSMUA_Achr3G17220_001, GSMUA_Achr3G17260_001, GSMUA_Achr3G17580_001, GSMUA_Achr3G17740_001, GSMUA_Achr3G17820_001, GSMUA_Achr3G17880_001, GSMUA_Achr3G18150_001, GSMUA_Achr3G18480_001, GSMUA_Achr3G18530_001,
GSMUA_Achr3G18670_001, GSMUA_Achr3G18990_001, GSMUA_Achr3G19030_001, GSMUA_Achr3G19320_001, GSMUA_Achr3G19360_001, GSMUA_Achr3G19450_001, GSMUA_Achr3G19640_001, GSMUA_Achr3G19950_001, GSMUA_Achr3G20020_001, GSMUA_Achr3G20170_001, GSMUA_Achr3G20330_001, GSMUA_Achr3G20800_001, GSMUA_Achr3G20810_001, GSMUA_Achr3G20860_001, GSMUA_Achr3G21100_001, GSMUA_Achr3G21180_001, GSMUA_Achr3G21200_001, GSMUA_Achr3G21210_001, GSMUA_Achr3G21260_001, GSMUA_Achr3G21530_001, GSMUA_Achr3G21680_001, GSMUA_Achr3G21750_001, GSMUA_Achr3G21920_001, GSMUA_Achr3G21980_001, GSMUA_Achr3G22210_001,
GSMUA_Achr3G22350_001, GSMUA_Achr3G22360_001, GSMUA_Achr3G22590_001, GSMUA_Achr3G22630_001, GSMUA_Achr3G22680_001, GSMUA_Achr3G23000_001, GSMUA_Achr3G23280_001, GSMUA_Achr3G24020_001, GSMUA_Achr3G24030_001, GSMUA_Achr3G24060_001, GSMUA_Achr3G24380_001, GSMUA_Achr3G24390_001, GSMUA_Achr3G24460_001, GSMUA_Achr3G24470_001, GSMUA_Achr3G24510_001, GSMUA_Achr3G24610_001, GSMUA_Achr3G24780_001, GSMUA_Achr3G24800_001, GSMUA_Achr3G24970_001, GSMUA_Achr3G25280_001, GSMUA_Achr3G25350_001, GSMUA_Achr3G25430_001, GSMUA_Achr3G25580_001, GSMUA_Achr3G25930_001, GSMUA_Achr3G26120_001,
GSMUA_Achr3G26170_001, GSMUA_Achr3G26240_001, GSMUA_Achr3G26690_001, GSMUA_Achr3G26700_001, GSMUA_Achr3G26710_001, GSMUA_Achr3G26800_001, GSMUA_Achr3G26920_001, GSMUA_Achr3G27040_001, GSMUA_Achr3G27060_001, GSMUA_Achr3G27190_001, GSMUA_Achr3G27230_001, GSMUA_Achr3G27260_001, GSMUA_Achr3G27370_001, GSMUA_Achr3G27400_001, GSMUA_Achr3G27760_001, GSMUA_Achr3G27940_001, GSMUA_Achr3G27950_001, GSMUA_Achr3G27990_001, GSMUA_Achr3G28060_001, GSMUA_Achr3G28070_001, GSMUA_Achr3G28130_001, GSMUA_Achr3G28150_001, GSMUA_Achr3G28160_001, GSMUA_Achr3G28170_001, GSMUA_Achr3G28890_001,
GSMUA_Achr3G29520_001, GSMUA_Achr3G30210_001, GSMUA_Achr3G30530_001, GSMUA_Achr3G30820_001, GSMUA_Achr3G30860_001, GSMUA_Achr3G30870_001, GSMUA_Achr3G30990_001, GSMUA_Achr3G31000_001, GSMUA_Achr3G31040_001, GSMUA_Achr3G31050_001, GSMUA_Achr3G31140_001, GSMUA_Achr3G31150_001, GSMUA_Achr3G31780_001, GSMUA_Achr3G32090_001, GSMUA_Achr3G32190_001, GSMUA_Achr3G32380_001, GSMUA_Achr4G00160_001, GSMUA_Achr4G00630_001, GSMUA_Achr4G00730_001, GSMUA_Achr4G00910_001, GSMUA_Achr4G01190_001, GSMUA_Achr4G01700_001, GSMUA_Achr4G01720_001, GSMUA_Achr4G01810_001, GSMUA_Achr4G01820_001,
GSMUA_Achr4G02310_001, GSMUA_Achr4G02650_001, GSMUA_Achr4G02770_001, GSMUA_Achr4G02950_001, GSMUA_Achr4G03380_001, GSMUA_Achr4G03610_001, GSMUA_Achr4G03720_001, GSMUA_Achr4G04050_001, GSMUA_Achr4G04240_001, GSMUA_Achr4G04350_001, GSMUA_Achr4G04440_001, GSMUA_Achr4G04520_001, GSMUA_Achr4G04720_001, GSMUA_Achr4G05150_001, GSMUA_Achr4G05230_001, GSMUA_Achr4G05290_001, GSMUA_Achr4G05400_001, GSMUA_Achr4G05600_001, GSMUA_Achr4G05900_001, GSMUA_Achr4G06160_001, GSMUA_Achr4G06210_001, GSMUA_Achr4G06520_001, GSMUA_Achr4G06530_001, GSMUA_Achr4G06660_001, GSMUA_Achr4G06970_001,
GSMUA_Achr4G07110_001, GSMUA_Achr4G07422_001, GSMUA_Achr4G07530_001, GSMUA_Achr4G08170_001, GSMUA_Achr4G08190_001, GSMUA_Achr4G08280_001, GSMUA_Achr4G08360_001, GSMUA_Achr4G08400_001, GSMUA_Achr4G08490_001, GSMUA_Achr4G08670_001, GSMUA_Achr4G09450_001, GSMUA_Achr4G09620_001, GSMUA_Achr4G09640_001, GSMUA_Achr4G09690_001, GSMUA_Achr4G09920_001, GSMUA_Achr4G09930_001, GSMUA_Achr4G09980_001, GSMUA_Achr4G10250_001, GSMUA_Achr4G10310_001, GSMUA_Achr4G10750_001, GSMUA_Achr4G10960_001, GSMUA_Achr4G11120_001, GSMUA_Achr4G11150_001, GSMUA_Achr4G11400_001, GSMUA_Achr4G11402_001,
GSMUA_Achr4G11760_001, GSMUA_Achr4G11940_001, GSMUA_Achr4G12060_001, GSMUA_Achr4G12082_001, GSMUA_Achr4G12083_001, GSMUA_Achr4G12090_001, GSMUA_Achr4G12250_001, GSMUA_Achr4G12770_001, GSMUA_Achr4G12800_001, GSMUA_Achr4G12990_001, GSMUA_Achr4G14190_001, GSMUA_Achr4G14240_001, GSMUA_Achr4G14360_001, GSMUA_Achr4G14520_001, GSMUA_Achr4G14550_001, GSMUA_Achr4G14620_001, GSMUA_Achr4G14642_001, GSMUA_Achr4G14750_001, GSMUA_Achr4G14830_001, GSMUA_Achr4G14990_001, GSMUA_Achr4G15270_001, GSMUA_Achr4G15300_001, GSMUA_Achr4G15670_001, GSMUA_Achr4G15930_001, GSMUA_Achr4G16240_001,
GSMUA_Achr4G16310_001, GSMUA_Achr4G16660_001, GSMUA_Achr4G16810_001, GSMUA_Achr4G17150_001, GSMUA_Achr4G17710_001, GSMUA_Achr4G17750_001, GSMUA_Achr4G18970_001, GSMUA_Achr4G19110_001, GSMUA_Achr4G19960_001, GSMUA_Achr4G19980_001, GSMUA_Achr4G20110_001, GSMUA_Achr4G20310_001, GSMUA_Achr4G20550_001, GSMUA_Achr4G20660_001, GSMUA_Achr4G20670_001, GSMUA_Achr4G21110_001, GSMUA_Achr4G21280_001, GSMUA_Achr4G21350_001, GSMUA_Achr4G21420_001, GSMUA_Achr4G21450_001, GSMUA_Achr4G21520_001, GSMUA_Achr4G21600_001, GSMUA_Achr4G22120_001, GSMUA_Achr4G22360_001, GSMUA_Achr4G22540_001,
GSMUA_Achr4G22680_001, GSMUA_Achr4G22710_001, GSMUA_Achr4G23530_001, GSMUA_Achr4G23590_001, GSMUA_Achr4G23620_001, GSMUA_Achr4G23670_001, GSMUA_Achr4G23950_001, GSMUA_Achr4G24320_001, GSMUA_Achr4G24370_001, GSMUA_Achr4G24480_001, GSMUA_Achr4G24550_001, GSMUA_Achr4G24670_001, GSMUA_Achr4G24900_001, GSMUA_Achr4G24960_001, GSMUA_Achr4G25200_001, GSMUA_Achr4G25500_001, GSMUA_Achr4G25640_001, GSMUA_Achr4G25680_001, GSMUA_Achr4G25690_001, GSMUA_Achr4G26080_001, GSMUA_Achr4G26340_001, GSMUA_Achr4G26350_001, GSMUA_Achr4G26380_001, GSMUA_Achr4G26570_001, GSMUA_Achr4G26990_001,
GSMUA_Achr4G27200_001, GSMUA_Achr4G27290_001, GSMUA_Achr4G27330_001, GSMUA_Achr4G27450_001, GSMUA_Achr4G27690_001, GSMUA_Achr4G27730_001, GSMUA_Achr4G28020_001, GSMUA_Achr4G28030_001, GSMUA_Achr4G28430_001, GSMUA_Achr4G28440_001, GSMUA_Achr4G28490_001, GSMUA_Achr4G28510_001, GSMUA_Achr4G28540_001, GSMUA_Achr4G28690_001, GSMUA_Achr4G28900_001, GSMUA_Achr4G28960_001, GSMUA_Achr4G29060_001, GSMUA_Achr4G29140_001, GSMUA_Achr4G29220_001, GSMUA_Achr4G29510_001, GSMUA_Achr4G29740_001, GSMUA_Achr4G29920_001, GSMUA_Achr4G30070_001, GSMUA_Achr4G30160_001, GSMUA_Achr4G30450_001,
GSMUA_Achr4G30550_001, GSMUA_Achr4G30600_001, GSMUA_Achr4G30620_001, GSMUA_Achr4G31990_001, GSMUA_Achr4G32140_001, GSMUA_Achr4G32530_001, GSMUA_Achr4G32680_001, GSMUA_Achr4G33400_001, GSMUA_Achr5G00540_001, GSMUA_Achr5G00890_001, GSMUA_Achr5G00930_001, GSMUA_Achr5G01140_001, GSMUA_Achr5G01370_001, GSMUA_Achr5G01500_001, GSMUA_Achr5G01690_001, GSMUA_Achr5G01730_001, GSMUA_Achr5G02022_001, GSMUA_Achr5G02023_001, GSMUA_Achr5G02024_001, GSMUA_Achr5G02025_001, GSMUA_Achr5G02026_001, GSMUA_Achr5G02030_001, GSMUA_Achr5G02180_001, GSMUA_Achr5G02250_001, GSMUA_Achr5G02410_001
